Glycerolipid metabolism in Nocardiopsis gilva YIM 90087
Subsystem of EMBL GEMs Nocardiopsis gilva YIM 90087, a genome-scale metabolic model of Nocardiopsis gilva YIM 90087. It holds 3 reactions and 5 genes.
The model file names no subsystems; reactions are grouped by the subsystem or pathway that their identifiers have in BiGG, VMH, KEGG or MetaCyc, so a group may be only a fragment of its pathway.

reaction | equation | compartment | EC | gene rule | PMID
ALCD19y: Alcohol dehydrogenase  glycerol  NADP | D-Glyceraldehyde + H+ + NADPH => Glycerol + NADP+ | cytosol | 1.1.1.72 | WP_017616610.1 | -
DHAK: Dihydroxyacetone kinase | ATP + Dihydroxyacetone => ADP + Dihydroxyacetone phosphate + H+ | cytosol | 2.7.1.29 | WP_017619691.1 or WP_026125658.1 | -
GLYALDDr: D-Glyceraldehyde dehydrogenase | D-Glyceraldehyde + H2O + NAD+ => (R)-Glycerate + 2 H+ + NADH | cytosol | 1.2.1.3 | WP_017618947.1 or WP_017619728.1 | -

Genes: WP_017616610.1, WP_017619691.1, WP_026125658.1, WP_017618947.1, WP_017619728.1